One subsystem of EMBL GEMs Corynebacterium camporealensis DSM 44610, a genome-scale metabolic model of Corynebacterium camporealensis DSM 44610: 14 reactions and 11 genes.
The model file names no subsystems; reactions are grouped by the subsystem or pathway that their identifiers have in BiGG, VMH, KEGG or MetaCyc, so a group may be only a fragment of its pathway.

reaction | equation | compartment | EC | gene rule | PMID
Acetolactate synthase | H+ + 2 Pyruvate -> (S)-2-Acetolactate + CO2 | cytosol | 2.2.1.6 | WP_035105589.1 and WP_082099178.1 | -
Dihydroxy-acid dehydratase (2,3-dihydroxy-3-methylbutanoate) | (R)-2,3-Dihydroxy-3-methylbutanoate -> 3-Methyl-2-oxobutanoate + H2O | cytosol | 4.2.1.9 | WP_035105590.1 | -
2-isopropylmalate synthase | 3-Methyl-2-oxobutanoate + Acetyl-CoA + H2O -> 3-Carboxy-3-hydroxy-4-methylpentanoate + CoA + H+ | cytosol | 2.3.3.13 | WP_035105980.1 | -
2-isopropylmalate hydratase | 2-Isopropylmaleate + H2O <-> 3-Carboxy-3-hydroxy-4-methylpentanoate | cytosol | 4.2.1.33 | WP_035105571.1 and WP_046453357.1 | -
Valine transaminase | 2-Oxoglutarate + L-Valine <-> 3-Methyl-2-oxobutanoate + L-Glutamate | cytosol | 2.6.1.6 | WP_035105273.1 | -
Isoleucine transaminase | 2-Oxoglutarate + L-Isoleucine <-> (S)-3-Methyl-2-oxopentanoate + L-Glutamate | cytosol | 2.6.1.42 | WP_035105273.1 | -
Leucine transaminase | 2-Oxoglutarate + L-Leucine <-> 4-Methyl-2-oxopentanoate + L-Glutamate | cytosol | 2.6.1.67 | WP_035105273.1 | -
3-isopropylmalate dehydrogenase | 3-Carboxy-2-hydroxy-4-methylpentanoate + NAD+ -> 3-Carboxy-4-methyl-2-oxopentanoate + H+ + NADH | cytosol | 1.1.1.85 | WP_035105578.1 | -
2-Oxo-4-methyl-3-carboxypentanoate decarboxylation | 3-Carboxy-4-methyl-2-oxopentanoate + H+ -> 4-Methyl-2-oxopentanoate + CO2 | cytosol | 1.1.1.85 | none (spontaneous) | -
3-isopropylmalate dehydratase | 3-Carboxy-2-hydroxy-4-methylpentanoate <-> 2-Isopropylmaleate + H2O | cytosol | 4.2.1.33 | WP_035105571.1 and WP_046453357.1 | -
L-threonine deaminase | L-Threonine -> 2-Oxobutanoate + Ammonium | cytosol | 4.3.1.19 | WP_035105183.1 or WP_035106009.1 | -
2-aceto-2-hydroxybutanoate synthase | 2-Oxobutanoate + H+ + Pyruvate -> (S)-2-Aceto-2-hydroxybutanoate + CO2 | cytosol | 2.2.1.6 | - | -
Ketol-acid reductoisomerase (2-Acetolactate) | (S)-2-Aceto-2-hydroxybutanoate + H+ + NADPH <-> (R)-2,3-Dihydroxy-3-methylpentanoate + NADP+ | cytosol | 1.1.1.86 | WP_035105588.1 | -
Dihydroxy-acid dehydratase (2,3-dihydroxy-3-methylpentanoate) | (R)-2,3-Dihydroxy-3-methylpentanoate -> (S)-3-Methyl-2-oxopentanoate + H2O | cytosol | 4.2.1.9 | WP_035105590.1 | -

Subsystem: Valine, leucine, and isoleucine metabolism